Myo-inositol biosynthesis in Stercorarius parasiticus

Class: Polyol metabolism. Proteins placed by automatic annotation (unreviewed entries).

Sub-pathway: myo-inositol from D-glucose 6-phosphate
Step 1 of 2: inositol-3-phosphate synthase (EC 5.5.1.4). Genes: Isyna1a (STEPAR_R14830, A0A7K9FPR4)
  D-glucose 6-phosphate = 1D-myo-inositol 3-phosphate [RHEA:10716]
Step 2 of 2: inositol-phosphate phosphatase (EC 3.1.3.25). Genes: Impa2 (STEPAR_R03336, A0A7K9F841)
  a myo-inositol phosphate + H2O = myo-inositol + phosphate [RHEA:24056]

Not placed at a step:
Other members. Genes: Impa1 (STEPAR_R01880, A0A7K9FC03)
